Pathway: Propanoate metabolism - Ehrlichia muris
KEGG pathway emr00640
Organism: Ehrlichia muris (Prokaryotes > Bacteria > Alphaproteobacteria > Ehrlichia)
Projected from a reference pathway through KEGG orthologs, so not all of it need apply to this organism.
Class: Metabolism > Carbohydrate metabolism

## Reactions
* Propanoyl-CoA => (S)-Methylmalonyl-CoA. ATP + Propanoyl-CoA + HCO3- <=> ADP + Orthophosphate + (S)-Methylmalonyl-CoA (R01859, EC 6.4.1.3). Catalysed by propionyl-CoA carboxylase alpha subunit: EMUR_02835; propionyl-CoA carboxylase beta subunit: EMUR_02320.
* (Z)-But-2-ene-1,2,3-tricarboxylate <=> (2S,3R)-3-Hydroxybutane-1,2,3-tricarboxylate. (2S,3R)-3-Hydroxybutane-1,2,3-tricarboxylate <=> (Z)-But-2-ene-1,2,3-tricarboxylate + H2O (R04425, EC 4.2.1.99). Catalysed by aconitate hydratase A / 2-methylisocitrate dehydratase: acnA (EMUR_04210).
* Enzyme N6-(dihydrolipoyl)lysine => Enzyme N6-(lipoyl)lysine. Enzyme N6-(dihydrolipoyl)lysine + NAD+ <=> Enzyme N6-(lipoyl)lysine + NADH + H+ (R07618, EC 1.8.1.4). Catalysed by dihydrolipoyl dehydrogenase: EMUR_00665, EMUR_02730.
* Malonyl-CoA => Acetyl-CoA. Malonyl-CoA <=> Acetyl-CoA + CO2 (R00233, EC 4.1.1.9). Catalysed by malonyl-CoA decarboxylase: EMUR_01375.
* Succinate <=> Succinyl-CoA. ATP + Succinate + CoA <=> ADP + Orthophosphate + Succinyl-CoA (R00405, EC 6.2.1.5). Catalysed by succinyl-CoA synthetase alpha subunit: EMUR_00710; succinyl-CoA synthetase beta subunit: sucC (EMUR_00715).
